Ubiquinone and other terpenoid-quinone biosynthesis - Pseudomonas tussilaginis
KEGG pathway ptus00130
Organism: Pseudomonas tussilaginis (Prokaryotes > Bacteria > other Gammaproteobacteria > Pseudomonas)
Derived from the reference map by orthology, which does not show that the pathway is active here.
Only part of this genome's gene assignments is listed here.
Class: Metabolism > Metabolism of cofactors and vitamins

[Reactions]
4-Hydroxy-3-polyprenylbenzoate => 2-Polyprenylphenol. 2-Polyprenylphenol + CO2 <=> 4-Hydroxy-3-polyprenylbenzoate (R04985, EC 4.1.1.98). Catalysed by flavin prenyltransferase: ubiX (QC631_002360).
2-Polyprenyl-6-hydroxyphenol => 2-Polyprenyl-6-methoxyphenol. 2-Polyprenyl-6-hydroxyphenol + S-Adenosyl-L-methionine <=> 2-Polyprenyl-6-methoxyphenol + S-Adenosyl-L-homocysteine (R08769, EC 2.1.1.222). Catalysed by 2-polyprenyl-6-hydroxyphenyl methylase / 3-demethylubiquinone-9 3-methyltransferase: ubiG (QC631_006120).
2-Polyprenyl-6-methoxyphenol => 2-Methoxy-6-all-trans-polyprenyl-1,4-benzoquinol. 2-Polyprenyl-6-methoxyphenol + Oxygen <=> 2-Methoxy-6-all-trans-polyprenyl-1,4-benzoquinol + H2O (R12658, EC 1.14.13.-). Catalysed by 2-octaprenyl-6-methoxyphenol hydroxylase: ubiH (QC631_024460).
3-Demethylubiquinol => Ubiquinol. S-Adenosyl-L-methionine + 3-Demethylubiquinol <=> S-Adenosyl-L-homocysteine + Ubiquinol (R12657, EC 2.1.1.64). Catalysed by 2-polyprenyl-6-hydroxyphenyl methylase / 3-demethylubiquinone-9 3-methyltransferase: ubiG.
Phylloquinone => Phylloquinol. Phylloquinone + NADH + H+ <=> Phylloquinol + NAD+ (R03816, EC 1.6.5.2). Catalysed by NAD(P)H dehydrogenase (quinone): wrbA (QC631_005495).
Menaquinone => Menaquinol. Menaquinone + H+ + NADH <=> Menaquinol + NAD+ (R02964, EC 1.6.5.2). Catalysed by NAD(P)H dehydrogenase (quinone): wrbA.
2-Polyprenyl-6-methoxyphenol + Oxygen <=> 2-Polyprenyl-6-methoxy-1,4-benzoquinone + H2O (R08773, EC 1.14.13.-). Catalysed by 2-octaprenyl-6-methoxyphenol hydroxylase: ubiH.
